One subsystem of AGORA2 Propionibacterium granulosum DSM 20700, a genome-scale metabolic model of Propionibacterium granulosum DSM 20700, version 2.01: 10 reactions and 7 genes.
Reactions are grouped by the subsystem they have in other AGORA2 strains.

reaction | equation | compartment | EC | gene rule | PMID
1-deoxy-D-xylulose 5-phosphate synthase | Glyceraldehyde 3-phosphate + proton + Pyruvate → Carbon dioxide + 1-deoxy-D-xylulose 5-phosphate | cytoplasm | 4.1.3.37 | g.207782.CDS.932 | -
1-deoxy-D-xylulose reductoisomerase, reversible | 1-deoxy-D-xylulose 5-phosphate + proton + Nicotinamide adenine dinucleotide phosphate - reduced ⇌ 2-C-methyl-D-erythritol 4-phosphate + Nicotinamide adenine dinucleotide phosphate | cytoplasm | 1.1.1.267 | g.207782.CDS.1775 | -
2-C-methyl-D-erythritol 4-phosphate cytidylyltransferase | 2-C-methyl-D-erythritol 4-phosphate + CTP + proton → 4-(cytidine 5-diphospho)-2-C-methyl-D-erythritol + Diphosphate | cytoplasm | 2.7.7.60 | g.207782.CDS.765 | -
4-(cytidine 5-diphospho)-2-C-methyl-D-erythritol kinase | 4-(cytidine 5-diphospho)-2-C-methyl-D-erythritol + ATP → 2-phospho-4-(cytidine 5-diphospho)-2-C-methyl-D-erythritol + ADP + proton | cytoplasm | 2.7.1.148 | g.207782.CDS.1133 | -
2-C-methyl-D-erythritol 2,4-cyclodiphosphate synthase | 2-phospho-4-(cytidine 5-diphospho)-2-C-methyl-D-erythritol → 2-C-methyl-D-erythritol 2,4-cyclodiphosphate + CMP | cytoplasm | 4.6.1.12 | g.207782.CDS.479 | -
2C-methyl-D-erythritol 2,4 cyclodiphosphate dehydratase | 2-C-methyl-D-erythritol 2,4-cyclodiphosphate + Nicotinamide adenine dinucleotide - reduced → 1-hydroxy-2-methyl-2-(E)-butenyl 4-diphosphate + Water + Nicotinamide adenine dinucleotide | cytoplasm | 1.17.7.1 | g.207782.CDS.1235 | -
1-hydroxy-2-methyl-2-(E)-butenyl 4-diphosphate reductase (dmpp) | 1-hydroxy-2-methyl-2-(E)-butenyl 4-diphosphate + proton + Nicotinamide adenine dinucleotide - reduced → Dimethylallyl diphosphate + Water + Nicotinamide adenine dinucleotide | cytoplasm | 1.17.1.2 | g.207782.CDS.1221 | -
4-hydroxy-3-methylbut-2-enyl diphosphate reductase (NADP), reversible | 1-hydroxy-2-methyl-2-(E)-butenyl 4-diphosphate + proton + Nicotinamide adenine dinucleotide phosphate - reduced ⇌ Dimethylallyl diphosphate + Water + Nicotinamide adenine dinucleotide phosphate | cytoplasm | 1.17.1.2 | g.207782.CDS.1221 | -
1-hydroxy-2-methyl-2-(E)-butenyl 4-diphosphate reductase (ipdp) | 1-hydroxy-2-methyl-2-(E)-butenyl 4-diphosphate + proton + Nicotinamide adenine dinucleotide - reduced → Water + Isopentenyl diphosphate + Nicotinamide adenine dinucleotide | cytoplasm | 1.17.1.2 | g.207782.CDS.1221 | -
isopentenyl-diphosphateNAD(P)+ oxidoreductase | 1-hydroxy-2-methyl-2-(E)-butenyl 4-diphosphate + proton + Nicotinamide adenine dinucleotide phosphate - reduced → Water + Isopentenyl diphosphate + Nicotinamide adenine dinucleotide phosphate | cytoplasm | 1.17.1.2 | g.207782.CDS.1221 | -

Subsystem: Terpenoid backbone biosynthesis